Protein biosynthesis > ribosome biogenesis > small ribosomal subunit (SSU) > SSU processome
Populus trichocarpa, MapMan bin assignment (PLAZA 5.0)

Identifier: 17.1.3.2
Parent bin: Protein biosynthesis > ribosome biogenesis > small ribosomal subunit (SSU)
Child terms with annotated genes: Protein biosynthesis > ribosome biogenesis > small ribosomal subunit (SSU) > SSU processome > pre-40S ribosomal subunit nuclear assembly (41); Protein biosynthesis > ribosome biogenesis > small ribosomal subunit (SSU) > SSU processome > pre-40S ribosomal subunit nuclear export (5)

Protein biosynthesis > ribosome biogenesis > small ribosomal subunit (SSU) > SSU processome > pre-40S ribosomal subunit nuclear assembly (41):
LOC18106796 LOC7453744 LOC7458238 LOC7453774 LOC7486093 LOC18099788 LOC7478120 LOC7463481 LOC7462257 LOC7478845 LOC18095518 LOC18107360 LOC7459966 Potri.019G047300 LOC7460224 LOC18101218 LOC7460680 LOC18097673 LOC7487225 LOC7488047 LOC7468378 LOC7493908 Potri.018G148066 LOC7458040 LOC7491296
LOC18107432 LOC7472654 LOC7482254 LOC7463361 LOC18101332 LOC7457974 LOC7476885 LOC7491026 LOC7477962 LOC18097079 LOC7496007 LOC7484346 LOC7479128 LOC18100122 LOC7475720 LOC7497321

Protein biosynthesis > ribosome biogenesis > small ribosomal subunit (SSU) > SSU processome > pre-40S ribosomal subunit nuclear export (5):
LOC18103541, LOC18106377, LOC7457657, LOC7490674, LOC7493941
